Thiamine metabolism - Leptolyngbya sp. NIES-3755
KEGG pathway len00730
Organism: Leptolyngbya sp. NIES-3755 (Prokaryotes > Bacteria > Cyanobacteriota > Leptolyngbya)
Projected from a reference pathway through KEGG orthologs, so not all of it need apply to this organism.
Class: Metabolism > Metabolism of cofactors and vitamins

Thiamine biosynthesis, prokaryotes, AIR (+ DXP/glycine) => TMP/TPP (module M00895, partly present)
1. Sulfur-carrier protein => Adenylyl-[sulfur-carrier protein]. Reaction R07459. No gene is listed for this step.
2. Adenylyl-[sulfur-carrier protein] => Thiocarboxy-[sulfur-carrier protein]. Reaction R07461. No gene is listed for this step.
3. New starting compound: Glycine => Iminoglycine. Glycine + Oxygen <=> Iminoglycine + Hydrogen peroxide (R07463, EC 1.4.3.19). Catalysed by glycine oxidase: LEP3755_17950.
4. 1-Deoxy-D-xylulose 5-phosphate + Iminoglycine + Thiocarboxy-[sulfur-carrier protein] => 2-[(2R,5Z)-2-Carboxy-4-methylthiazol-5(2H)-ylidene]ethyl phosphate. 1-Deoxy-D-xylulose 5-phosphate + Iminoglycine + Thiocarboxy-[sulfur-carrier protein] <=> 2-[(2R,5Z)-2-Carboxy-4-methylthiazol-5(2H)-ylidene]ethyl phosphate + Sulfur-carrier protein + 2 H2O (R10247, EC 2.8.1.10). Catalysed by thiazole synthase: LEP3755_17990.
5. 2-[(2R,5Z)-2-Carboxy-4-methylthiazol-5(2H)-ylidene]ethyl phosphate => 2-(2-Carboxy-4-methylthiazol-5-yl)ethyl phosphate. Reaction R09977. No gene is listed for this step.
6. New starting compound: Aminoimidazole ribotide => 4-Amino-2-methyl-5-(phosphooxymethyl)pyrimidine. Aminoimidazole ribotide + S-Adenosyl-L-methionine <=> 4-Amino-2-methyl-5-(phosphooxymethyl)pyrimidine + 5'-Deoxyadenosine + L-Methionine + Formate + CO (R03472, EC 4.1.99.17). Catalysed by phosphomethylpyrimidine synthase: LEP3755_50980.
7. 4-Amino-2-methyl-5-(phosphooxymethyl)pyrimidine => 4-Amino-5-hydroxymethyl-2-methylpyrimidine diphosphate. ATP + 4-Amino-2-methyl-5-(phosphooxymethyl)pyrimidine <=> ADP + 4-Amino-5-hydroxymethyl-2-methylpyrimidine diphosphate (R04509, EC 2.7.4.7). Catalysed by hydroxymethylpyrimidine/phosphomethylpyrimidine kinase: LEP3755_54730.
8. 4-Amino-5-hydroxymethyl-2-methylpyrimidine diphosphate + 2-(2-Carboxy-4-methylthiazol-5-yl)ethyl phosphate => Thiamin monophosphate. 4-Amino-5-hydroxymethyl-2-methylpyrimidine diphosphate + 2-(2-Carboxy-4-methylthiazol-5-yl)ethyl phosphate <=> Thiamin monophosphate + Diphosphate + CO2 (R10712, EC 2.5.1.3). Catalysed by thiamine-phosphate pyrophosphorylase: LEP3755_49730.
9. Thiamin monophosphate => Thiamin diphosphate. ATP + Thiamin monophosphate <=> ADP + Thiamin diphosphate (R00617, EC 2.7.4.16). Catalysed by thiamine-monophosphate kinase: LEP3755_42320.

Thiamine salvage pathway, HMP/HET => TMP (module M00899, partly present)
1. 5-(2-Hydroxyethyl)-4-methylthiazole => 4-Methyl-5-(2-phosphooxyethyl)thiazole. Reaction R04448. No gene is listed for this step.
2. New starting compound: 4-Amino-5-hydroxymethyl-2-methylpyrimidine => 4-Amino-2-methyl-5-(phosphooxymethyl)pyrimidine. ATP + 4-Amino-5-hydroxymethyl-2-methylpyrimidine <=> ADP + 4-Amino-2-methyl-5-(phosphooxymethyl)pyrimidine (R03471, EC 2.7.1.49). Catalysed by hydroxymethylpyrimidine/phosphomethylpyrimidine kinase: LEP3755_54730.
3. 4-Amino-2-methyl-5-(phosphooxymethyl)pyrimidine => 4-Amino-5-hydroxymethyl-2-methylpyrimidine diphosphate. Reaction R04509 (LEP3755_54730), as in step 7 of module M00895.
4. 4-Amino-5-hydroxymethyl-2-methylpyrimidine diphosphate + 4-Methyl-5-(2-phosphooxyethyl)thiazole => Thiamin monophosphate. 4-Amino-5-hydroxymethyl-2-methylpyrimidine diphosphate + 4-Methyl-5-(2-phosphooxyethyl)thiazole <=> Diphosphate + Thiamin monophosphate (R03223, EC 2.5.1.3). Catalysed by thiamine-phosphate pyrophosphorylase: LEP3755_49730.

Further reactions
  Thiamin monophosphate => Thiamine. Thiamin monophosphate + H2O <=> Thiamine + Orthophosphate (R02135, EC 3.1.3.100). Catalysed by ribosome biogenesis GTPase / thiamine phosphate phosphatase: LEP3755_33140.
  Thiamin diphosphate => Thiamin monophosphate. Thiamin diphosphate + H2O <=> Thiamin monophosphate + Orthophosphate (R00615, EC 3.6.1.-). Catalysed by ribosome biogenesis GTPase / thiamine phosphate phosphatase: LEP3755_33140.
  Thiamin diphosphate => Thiamin triphosphate. Thiamin diphosphate + ADP <=> Thiamin triphosphate + AMP (R11319, EC 2.7.4.3). Catalysed by adenylate kinase: LEP3755_45420, LEP3755_13390.
  D-Glyceraldehyde 3-phosphate + Pyruvate => 1-Deoxy-D-xylulose 5-phosphate. Pyruvate + D-Glyceraldehyde 3-phosphate <=> 1-Deoxy-D-xylulose 5-phosphate + CO2 (R05636, EC 2.2.1.7). Catalysed by 1-deoxy-D-xylulose-5-phosphate synthase: LEP3755_11560.
  [Enzyme]-cysteine + L-Cysteine => [Enzyme]-S-sulfanylcysteine. [Enzyme]-cysteine + L-Cysteine <=> [Enzyme]-S-sulfanylcysteine + L-Alanine (R07460, EC 2.8.1.7). Catalysed by cysteine desulfurase: LEP3755_57530, LEP3755_24200.
